Organism: Drosophila melanogaster

Inferred computationally, by protein orthology, from the curated human pathway; names of forms and residue numbers follow that pathway's proteins.

Steps:

(1) RHOA:GTP binds RHPN1 or RHPN2
Inputs: RHOA:GTP [plasma membrane] + Rhp [cytosol]
Outputs: RHOA:GTP:RHPN1,RHPN2 [plasma membrane]
Where:
  RHOA:GTP = complex of GTP, RHOA (Rho1)
  RHOA:GTP:RHPN1,RHPN2 = complex of RHOA:GTP, Rhp
References, PMID: 8571126, 12221077

Genes (2): Rho1, Rhp

Pathway: RHO GTPases Activate Rhotekin and Rhophilins
Reactome R-DME-5666185

Parent pathway: RHO GTPase Effectors

References, PMID: 10873388, 15480428, 17546647, 10940294, 16007136, 8662891, 12473120, 16979770, 10591629, 22228765, 8571126, 12221077, 15504364